# PLG
Organism: Homo sapiens

Predicted complexes listed under this subunit:
- F10, PLG, APOH [CFinder, Compleat]
- PLG, APOH, SYN1, SERPINB6 [Compleat, NetworkBlast]